Purine biosynthesis in Commensalibacter melissae AMU001

Genome GCF_003691365.1 (Alphaproteobacteria); 17 of 20 orthologous groups present.

- PurF, Glutamine phosphoribosylpyrophosphate amidotransferase (COG0034; EC 2.4.2.14): D9V35_RS02635 (WP_110438673.1, 492 aa)
- PurD, Phosphoribosylamine-glycine ligase (COG0151; EC 6.3.4.13): D9V35_RS08400 (WP_122124110.1, 424 aa)
- PurN, Folate-dependent phosphoribosylglycinamide formyltransferase (COG0299; EC 2.1.2.2): D9V35_RS05685 (WP_110438174.1, 205 aa)
- PurU, Formyltetrahydrofolate hydrolase (COG0788; EC 3.5.1.10): D9V35_RS04080 (WP_122123480.1, 292 aa)
- PurL1, Phosphoribosylformylglycinamidine (FGAM) synthase, synthetase domain (COG0046; EC 6.3.5.3): D9V35_RS04790 (WP_122123592.1, 736 aa)
- PurL2, Phosphoribosylformylglycinamidine (FGAM) synthase, glutamine amidotransferase domain (COG0047; EC 6.3.5.3): D9V35_RS04795 (WP_122123593.1, 232 aa)
- PurS, Phosphoribosylformylglycinamidine (FGAM) synthase, PurS subunit (COG1828; EC 6.3.5.3): D9V35_RS04805 (WP_110438011.1, 80 aa)
- PurM, Phosphoribosylaminoimidazole (AIR) synthetase (COG0150; EC 6.3.3.1): D9V35_RS05680 (WP_122123724.1, 371 aa)
- PurK, Phosphoribosylaminoimidazole carboxylase (NCAIR synthetase) (COG0026; EC 6.3.4.18): D9V35_RS05395 (WP_122123687.1, 375 aa)
- PurE, Phosphoribosylcarboxyaminoimidazole (NCAIR) mutase (COG0041; EC 5.4.99.18): D9V35_RS05390 (WP_122123686.1, 169 aa)
- PurC, Phosphoribosylaminoimidazole-succinocarboxamide (SAICAR) synthase (COG0152; EC 6.3.2.6): D9V35_RS04810 (WP_110438012.1, 256 aa)
- PurB, Adenylosuccinate lyase (COG0015; EC 4.3.2.2): D9V35_RS04815 (WP_122123595.1, 450 aa)
- PurH, Phosphoribosylaminoimidazolecarboxamide formyltransferase (AICAR transformylase) (COG0138; EC 2.1.2.3): D9V35_RS08910 (WP_122124184.1, 524 aa)
- PurA, Adenylosuccinate synthase (COG0104; EC 6.3.4.4): D9V35_RS01425 (WP_122122991.1, 429 aa)
- GuaB, IMP dehydrogenase/GMP reductase (COG0516; EC 1.1.1.205): D9V35_RS04970 (WP_122123621.1, 494 aa)
- GuaA1, GMP synthase, glutamine amidotransferase domain (COG0518; EC 6.3.5.2): D9V35_RS03395 (WP_240993406.1, 196 aa), D9V35_RS07210 (WP_122123934.1, 525 aa)
- GuaA2, GMP synthase, PP-ATPase domain/subunit (COG0519; EC 6.3.5.2): D9V35_RS07210 (WP_122123934.1, 525 aa)
Not found in this genome: PurT (COG0027), PurP (COG1759), PurO (COG3363)
